Peptidoglycan biosynthesis - Agrilutibacter solisilvae
KEGG pathway lsf00550
Organism: Agrilutibacter solisilvae (Prokaryotes > Bacteria > other Gammaproteobacteria > Agrilutibacter)
Genes are placed on KEGG's reference pathway by orthology. The organism may not use every step.
Only part of this genome's gene assignments is listed here.
Class: Metabolism > Glycan biosynthesis and metabolism

Reactions:
* UDP-N-acetyl-alpha-D-glucosamine => UDP-N-acetyl-3-(1-carboxyvinyl)-D-glucosamine. Phosphoenolpyruvate + UDP-N-acetyl-alpha-D-glucosamine <=> UDP-N-acetyl-3-(1-carboxyvinyl)-D-glucosamine + Orthophosphate (R00660, EC 2.5.1.7). Catalysed by UDP-N-acetylglucosamine 1-carboxyvinyltransferase: murA (I8J32_017395).
* UDP-N-acetyl-3-(1-carboxyvinyl)-D-glucosamine => UDP-N-acetylmuramate. UDP-N-acetylmuramate + NAD+ <=> UDP-N-acetyl-3-(1-carboxyvinyl)-D-glucosamine + NADH + H+ (R03191, EC 1.3.1.98). Catalysed by UDP-N-acetylmuramate dehydrogenase: murB (I8J32_016270).
* MurAc(oyl-L-Ala-D-gamma-Glu-L-Lys-D-Ala-D-Ala)-diphospho-undecaprenol => Undecaprenyl-diphospho-N-acetylmuramoyl-(N-acetylglucosamine)-L-alanyl-gamma-D-glutamyl-L-lysyl-D-alanyl-D-alanine. MurAc(oyl-L-Ala-D-gamma-Glu-L-Lys-D-Ala-D-Ala)-diphospho-undecaprenol + UDP-N-acetyl-alpha-D-glucosamine <=> Undecaprenyl-diphospho-N-acetylmuramoyl-(N-acetylglucosamine)-L-alanyl-gamma-D-glutamyl-L-lysyl-D-alanyl-D-alanine + UDP (R05662, EC 2.4.1.227). Catalysed by UDP-N-acetylglucosamine--N-acetylmuramyl-(pentapeptide) pyrophosphoryl-undecaprenol N-acetylglucosamine transferase: murG (I8J32_000980).
* Undecaprenyl-diphospho-N-acetylmuramoyl-L-alanyl-D-glutamyl-meso-2,6-diaminopimeloyl-D-alanyl-D-alanine => Undecaprenyl-diphospho-N-acetylmuramoyl-(N-acetylglucosamine)-L-alanyl-D-glutamyl-meso-2,6-diaminopimeloyl-D-alanyl-D-alanine. Undecaprenyl-diphospho-N-acetylmuramoyl-L-alanyl-D-glutamyl-meso-2,6-diaminopimeloyl-D-alanyl-D-alanine + UDP-N-acetyl-alpha-D-glucosamine <=> Undecaprenyl-diphospho-N-acetylmuramoyl-(N-acetylglucosamine)-L-alanyl-D-glutamyl-meso-2,6-diaminopimeloyl-D-alanyl-D-alanine + UDP (R05032, EC 2.4.1.227). Catalysed by UDP-N-acetylglucosamine--N-acetylmuramyl-(pentapeptide) pyrophosphoryl-undecaprenol N-acetylglucosamine transferase: murG.
* UDP-N-acetyl-alpha-D-muramoyl-L-alanyl-L-glutamate => UDP-N-acetylmuramoyl-L-alanyl-D-glutamate. ATP + UDP-N-acetyl-alpha-D-muramoyl-L-alanyl-L-glutamate + H2O <=> AMP + Diphosphate + UDP-N-acetylmuramoyl-L-alanyl-D-glutamate (R12271, EC 5.1.1.23). Catalysed by UDP-N-acetyl-alpha-D-muramoyl-L-alanyl-L-glutamate epimerase: I8J32_017140.
* UDP-N-acetyl-3-(1-carboxyvinyl)-D-glucosamine => UDP-N-acetylmuramate. UDP-N-acetylmuramate + NADP+ <=> UDP-N-acetyl-3-(1-carboxyvinyl)-D-glucosamine + NADPH + H+ (R03192, EC 1.3.1.98). Catalysed by UDP-N-acetylmuramate dehydrogenase: murB.
* trans,trans-Farnesyl diphosphate => di-trans,poly-cis-Undecaprenyl diphosphate. trans,trans-Farnesyl diphosphate + 8 Isopentenyl diphosphate <=> di-trans,poly-cis-Undecaprenyl diphosphate + 8 Diphosphate (R06447, EC 2.5.1.31). Catalysed by undecaprenyl diphosphate synthase: uppS (I8J32_010625).

Other genes on the map:
* ftsW (I8J32_000985): peptidoglycan glycosyltransferase [K03588; EC 2.4.99.28]
* mtgA (I8J32_000270): peptidoglycan glycosyltransferase [K03814; EC 2.4.99.28]
* mrcB (I8J32_000610): penicillin-binding protein 1B [K05365; EC 2.4.99.28, 3.4.16.4]
* pbpC (I8J32_011545): penicillin-binding protein 1C [K05367; EC 2.4.99.28]
* mrdA (I8J32_002090): penicillin-binding protein 2 [K05515; EC 3.4.16.4]
* rodA (I8J32_002085): peptidoglycan glycosyltransferase [K05837; EC 2.4.99.28]
